A KEGG organism pathway
Organism: Halobaculum magnesiiphilum (Prokaryotes > Archaea > Methanobacteriota > Halobaculum)
Genes are placed on KEGG's reference pathway by orthology. The organism may not use every step.

Genes
- mutS (K6T50_07920): DNA mismatch repair protein MutS [K03555]
- mutS (K6T50_13620): DNA mismatch repair protein MutS [K03555]
- K6T50_05410: DNA mismatch repair protein [K07456]
- mutL (K6T50_07925): DNA mismatch repair endonuclease MutL [K03572]
- mutL (K6T50_13450): DNA mismatch repair endonuclease MutL [K03572]
- K6T50_11875: ATP-dependent helicase [K03657; EC 5.6.2.4]
- K6T50_09395: DHH family phosphoesterase [K07462; EC 3.1.-.-]
- ligA (K6T50_09780): NAD-dependent DNA ligase LigA [K01972; EC 6.5.1.2]
- K6T50_05200: DNA adenine methylase [K06223; EC 2.1.1.72]
- K6T50_08290: DNA adenine methylase [K06223; EC 2.1.1.72]
- K6T50_12475: DNA adenine methylase [K06223; EC 2.1.1.72]
- K6T50_08285: DNA polymerase sliding clamp [K04802]
- K6T50_08470: DNA polymerase sliding clamp [K04802]
- K6T50_12230: DNA polymerase sliding clamp [K04802]
- K6T50_13100: single-stranded DNA binding protein [K07466]

The pathway described above: Mismatch repair - Halobaculum magnesiiphilum
KEGG pathway hmp03430
Class: Genetic Information Processing > Replication and repair
